Organism: Kushneria konosiri. Proteins placed by automatic annotation (unreviewed entries).

Other members. Genes: B9G99_07575 (A0A2Z2HHI4)

Pathway: methylamine degradation (one-carbon metabolism) in Kushneria konosiri.
